DTDP-L-rhamnose biosynthesis in Cerasicoccus arenae

Class: Carbohydrate biosynthesis. Proteins placed by automatic annotation (unreviewed entries).

Member: dTDP-4-dehydrorhamnose reductase (EC 1.1.1.133). Genes: GCM10007047_32970 (A0A8J3GFN2)
  dTDP-beta-L-rhamnose + NADP(+) = dTDP-4-dehydro-beta-L-rhamnose + NADPH + H(+) [RHEA:21796]
